MapMan bin: Protein translocation > nucleus > nucleocytoplasmic transport > nuclear pore complex (NPC) > outer ring > scaffold nucleoporin (NUP96/MOS3)
Species: Chenopodium quinoa
Database: MapMan bin assignment (PLAZA 5.0)
Identifier: 23.5.1.1.1.4
Parent bin: Protein translocation > nucleus > nucleocytoplasmic transport > nuclear pore complex (NPC) > outer ring

Genes assigned to this bin (2):
- AUR62019191
- AUR62026733
